Vesicle trafficking > endocytic trafficking > ESCRT-mediated sorting > ESCRT-III complex > associated component VPS46/CHMP1
Calamus simplicifolius, MapMan bin assignment (PLAZA 5.0)

Identifier: 22.4.1.3.5
Parent bin: Vesicle trafficking > endocytic trafficking > ESCRT-mediated sorting > ESCRT-III complex

Genes assigned to this bin (4):
CALSI_Maker00028495, CALSI_Maker00005838, CALSI_Maker00049741, CALSI_Maker00026909
